Folate metabolism in Haemonchus contortus
Subsystem of Haecon_GEMv09 (haecon-GEM), a genome-scale metabolic model of Haemonchus contortus. It holds 43 reactions and 12 genes.

reaction | equation | compartment | EC | gene rule | PMID
MAR03925: 5,6,7,8-tetrahydrobiopterin:NAD+ oxidoreductase | dihydrobiopterin + H+ + NADH ⇌ NAD+ + tetrahydrobiopterin | cytosol | 1.5.1.34 | V3C99_013209 | -
MAR04654: dihydrofolate:NAD+ oxidoreductase | folate + NADH ⇌ dihydrofolate + NAD+ | cytosol | 1.5.1.3 | V3C99_003357 | -
MAR04332: 5,6,7,8-tetrahydrofolate:NAD+ oxidoreductase | dihydrofolate + H+ + NADH ⇌ NAD+ + THF | cytosol | 1.5.1.3 | V3C99_003357 | -
MAR03972 | formaldehyde + THF → 5,10-methylene-THF + H2O | cytosol | - | - | -
MAR04442: 5,10-methylenetetrahydrofolate:NADP+ oxidoreductase | 5,10-methenyl-THF + NADPH ⇌ 5,10-methylene-THF + NADP+ | cytosol | 1.5.1.5 | V3C99_013492 | -
MAR04446: 5-methyltetrahydrofolate:NADP+ oxidoreductase | 5,10-methylene-THF + 2 H+ + NADPH → 5-methyl-THF + NADP+ | cytosol | 1.5.1.20 | V3C99_011690 | -
MAR04448: 5-methyltetrahydrofolate:NAD+ oxidoreductase | 5,10-methylene-THF + 2 H+ + NADH → 5-methyl-THF + NAD+ | cytosol | 1.5.1.20 | V3C99_011690 | -
MAR08144: 5,10-methylenetetrahydrofolate:NAD+ oxidoreductase | 5,10-methenyl-THF + NADH ⇌ 5,10-methylene-THF + NAD+ | cytosol | 1.5.1.5 | V3C99_013492 | -
MAR04333: 5,6,7,8-tetrahydrofolate:NADP+ oxidoreductase | dihydrofolate + H+ + NADPH ⇌ NADP+ + THF | cytosol | 1.5.1.3 | V3C99_003357 | -
MAR04338: Formate:tetrahydrofolate ligase (ADP-forming) | ATP + formate + THF → 10-formyl-THF + ADP + Pi | cytosol | 3.5.4.9, 6.3.4.3 | V3C99_013492 | -
MAR04336: 10-formyltetrahydrofolate:NADP+ oxidoreductase | 10-formyl-THF + H2O + NADP+ → CO2 + H+ + NADPH + THF | cytosol | 1.5.1.6 | V3C99_009801 | -
MAR08108 | 4 ATP + 4 glutamate + THF → 4 ADP + 4 H+ + pentaglutamyl-folate(THF) + 4 Pi | cytosol | 6.3.2.17 | V3C99_003895 | -
MAR08109 | ATP + glutamate + pentaglutamyl-folate(THF) → ADP + H+ + hexaglutamyl-folate(THF) + Pi | cytosol | 6.3.2.17 | V3C99_003895 | -
MAR08110 | ATP + glutamate + hexaglutamyl-folate(THF) → ADP + H+ + heptaglutamyl-folate(THF) + Pi | cytosol | 6.3.2.17 | V3C99_003895 | -
MAR04503: 5,10-Methenyltetrahydrofolate 5-hydrolase (decyclizing) | 10-formyl-THF + H+ ⇌ 5,10-methenyl-THF + H2O | cytosol | 3.5.4.9 | V3C99_013492 | -
MAR07908: 10-Formyltetrahydrofolate:L-glutamate ligase (ADP-forming) | 10-formyl-THF + 4 ATP + 4 glutamate → 10-formyl-THF-glu(5) + 4 ADP + 4 H+ + 4 Pi | cytosol | 6.3.2.17 | V3C99_003895 | -
MAR07910 | 10-formyl-THF-glu(5) + ATP + glutamate → 10-formyl-THF-glu(6) + ADP + H+ + Pi | cytosol | 6.3.2.17 | V3C99_003895 | -
MAR07912 | 10-formyl-THF-glu(6) + ATP + glutamate → 10-formyl-THF-glu(7) + ADP + H+ + Pi | cytosol | 6.3.2.17 | V3C99_003895 | -
MAR04655: dihydrofolate:NADP+ oxidoreductase | folate + NADPH ⇌ dihydrofolate + NADP+ | cytosol | 1.5.1.3 | V3C99_003357 | -
MAR08105 | 4 ATP + dihydrofolate + 4 glutamate → 4 ADP + 4 H+ + pentaglutamyl-folate(DHF) + 4 Pi | cytosol | 6.3.2.17 | V3C99_003895 | -
MAR08106 | ATP + glutamate + pentaglutamyl-folate(DHF) → ADP + H+ + hexaglutamyl-folate(DHF) + Pi | cytosol | 6.3.2.17 | V3C99_003895 | -
MAR08107 | ATP + glutamate + hexaglutamyl-folate(DHF) → ADP + H+ + heptaglutamyl-folate(DHF) + Pi | cytosol | 6.3.2.17 | V3C99_003895 | -
MAR04656: dihydrofolate:NADP+ oxidoreductase | folate + NADPH → dihydrofolate + NADP+ | mitochondria | 1.5.1.3 | V3C99_003357 | -
MAR04335: 5,6,7,8-tetrahydrofolate:NADP+ oxidoreductase | dihydrofolate + H+ + NADPH ⇌ NADP+ + THF | mitochondria | 1.5.1.3 | V3C99_003357 | -
MAR04340: Formate:tetrahydrofolate ligase (ADP-forming) | ATP + formate + THF → 10-formyl-THF + ADP + Pi | mitochondria | 3.5.4.9, 6.3.4.3 | V3C99_013492 or V3C99_013518 | -
MAR04505: 5,10-Methenyltetrahydrofolate 5-hydrolase (decyclizing) | 10-formyl-THF + H+ ⇌ 5,10-methenyl-THF + H2O | mitochondria | 3.5.4.9 | V3C99_013492 or V3C99_013518 | -
MAR04440: 5,10-methylenetetrahydrofolate:NAD+ oxidoreductase | 5,10-methenyl-THF + NADH ⇌ 5,10-methylene-THF + NAD+ | mitochondria | 1.5.1.15 | V3C99_013518 | -
MAR04444: 5,10-methylenetetrahydrofolate:NADP+ oxidoreductase | 5,10-methenyl-THF + NADPH ⇌ 5,10-methylene-THF + NADP+ | mitochondria | 1.5.1.5 | V3C99_013492 or V3C99_013518 | -
MAR04665 | 5,10-methenyl-THF + H2O → 5-formyl-THF + H+ | mitochondria | 2.1.2.10 | V3C99_001245 | -
MAR04666: 5-Formyltetrahydrofolate cyclo-ligase (ADP-forming) | 5-formyl-THF + ATP → 5,10-methenyl-THF + ADP + Pi | mitochondria | 6.3.3.2 | V3C99_003307 | -
MAR07909: 10-Formyltetrahydrofolate:L-glutamate ligase (ADP-forming) | 10-formyl-THF + 4 ATP + 4 glutamate → 10-formyl-THF-glu(5) + 4 ADP + 4 H+ + 4 Pi | mitochondria | 6.3.2.17 | V3C99_003895 | -
MAR07911 | 10-formyl-THF-glu(5) + ATP + glutamate → 10-formyl-THF-glu(6) + ADP + H+ + Pi | mitochondria | 6.3.2.17 | V3C99_003895 | -
MAR07913 | 10-formyl-THF-glu(6) + ATP + glutamate → 10-formyl-THF-glu(7) + ADP + H+ + Pi | mitochondria | 6.3.2.17 | V3C99_003895 | -
MAR08115 | 4 ATP + 4 glutamate + THF → 4 ADP + 4 H+ + pentaglutamyl-folate(THF) + 4 Pi | mitochondria | 6.3.2.17 | V3C99_003895 | -
MAR08116 | ATP + glutamate + pentaglutamyl-folate(THF) → ADP + H+ + hexaglutamyl-folate(THF) + Pi | mitochondria | 6.3.2.17 | V3C99_003895 | -
MAR08117 | ATP + glutamate + hexaglutamyl-folate(THF) → ADP + H+ + heptaglutamyl-folate(THF) + Pi | mitochondria | 6.3.2.17 | V3C99_003895 | -
MAR08112 | 4 ATP + dihydrofolate + 4 glutamate → 4 ADP + 4 H+ + pentaglutamyl-folate(DHF) + 4 Pi | mitochondria | 6.3.2.17 | V3C99_003895 | -
MAR08113 | ATP + glutamate + pentaglutamyl-folate(DHF) → ADP + H+ + hexaglutamyl-folate(DHF) + Pi | mitochondria | 6.3.2.17 | V3C99_003895 | -
MAR08114 | ATP + glutamate + hexaglutamyl-folate(DHF) → ADP + H+ + heptaglutamyl-folate(DHF) + Pi | mitochondria | 6.3.2.17 | V3C99_003895 | -
MAR07146: thiocarboxylated molybdopterin synthase:cyclic pyranopterin phosphate sulfurtransferase | cPMP + 7 H+ + 8 NADPH + 2 PAPS → 8 H2O + molybdopterin + 8 NADP+ + 2 PAP | cytosol | - | V3C99_006377 or V3C99_006380 | -
MAR07147: ATP:molybdopterin adenylyltransferase | ATP + H+ + molybdopterin → adenylated molybdopterin + PPi | cytosol | 2.7.7.75 | V3C99_016356 | -
MAR08143: 5-Formyltetrahydrofolate cyclo-ligase (ADP-forming) | 5-formyl-THF + ATP → 5,10-methenyl-THF + ADP + Pi | cytosol | 6.3.3.2 | V3C99_003307 | -
MAR08758: formate:NAD+ oxidoreductase | formate + NAD+ → CO2 + NADH | cytosol | 1.5.1.6 | V3C99_009801 | -

Genes: V3C99_013209, V3C99_003357, V3C99_009801, V3C99_013492, V3C99_013518, V3C99_011690, V3C99_001245, V3C99_003307, V3C99_006377, V3C99_006380, V3C99_016356, V3C99_003895